Organism: Polynucleobacter asymbioticus QLW-P1DMWA-1. Proteins placed by automatic annotation (unreviewed entries).

Member: dTDP-4-dehydrorhamnose 3,5-epimerase (EC 5.1.3.13). Genes: Pnuc_0256 (A4SVG3)
  dTDP-4-dehydro-6-deoxy-alpha-D-glucose = dTDP-4-dehydro-beta-L-rhamnose [RHEA:16969]
Member: dTDP-4-dehydrorhamnose reductase (EC 1.1.1.133). Genes: Pnuc_0254 (A4SVG1)
  dTDP-beta-L-rhamnose + NADP(+) = dTDP-4-dehydro-beta-L-rhamnose + NADPH + H(+) [RHEA:21796]

Pathway: dTDP-L-rhamnose biosynthesis (carbohydrate biosynthesis) in Polynucleobacter asymbioticus QLW-P1DMWA-1.
